# RNA processing > RNA surveillance > exosome complex

Organism: Sequoiadendron giganteum
Source: MapMan bin assignment (PLAZA 5.0)

RNA processing > RNA surveillance > exosome complex > EXO9 core complex (10):
SEGI_17588, SEGI_30710, SEGI_35156, SEGI_08389, SEGI_37460, SEGI_05611, SEGI_29460, SEGI_00924, SEGI_39775, SEGI_09107

RNA processing > RNA surveillance > exosome complex > associated co-factor activities (16):
SEGI_04248, SEGI_09202, SEGI_10411, SEGI_14026, SEGI_14755, SEGI_15722, SEGI_16153, SEGI_19034, SEGI_24473, SEGI_25524, SEGI_30235, SEGI_31935, SEGI_32252, SEGI_34072, SEGI_34394, SEGI_40468

Identifier: 16.4.1
Parent bin: RNA processing > RNA surveillance
Child terms with annotated genes: RNA processing > RNA surveillance > exosome complex > EXO9 core complex (10); RNA processing > RNA surveillance > exosome complex > associated co-factor activities (16)
